# Photosynthesis > calvin cycle > triosephosphate isomerase

Organism: Pisum sativum
Source: MapMan bin assignment (PLAZA 5.0)

Genes assigned to this bin (1):
- Psat3g040800

Identifier: 1.2.4
Parent bin: Photosynthesis > calvin cycle
